# Taurine and hypotaurine metabolism - Blautia obeum
KEGG pathway rob00430
Organism: Blautia obeum (Prokaryotes > Bacteria > Clostridia > Blautia)
Genes are placed on KEGG's reference pathway by orthology. The organism may not use every step.
Class: Metabolism > Metabolism of other amino acids

Phosphate acetyltransferase-acetate kinase pathway, acetyl-CoA => acetate (module M00579, complete in this genome):
1) Acetyl-CoA <=> Acetyl phosphate. Acetyl-CoA + Orthophosphate <=> CoA + Acetyl phosphate (R00230, EC 2.3.1.8). Catalysed by phosphate acetyltransferase: CK5_24860.
2) Acetyl phosphate <=> Acetate. ATP + Acetate <=> ADP + Acetyl phosphate (R00315, EC 2.7.2.1). Catalysed by acetate kinase: CK5_24870.

Modules complete in this genome:
  Phosphate acetyltransferase-acetate kinase pathway, acetyl-CoA => acetate (M00579)
